Organism: Haloferax denitrificans ATCC 35960. Proteins placed by automatic annotation (unreviewed entries).

Sub-pathway: (S)-malate from fumarate
Step 1 of 1: fumarate hydratase (EC 4.2.1.2). Genes: fumC (C438_10303, M0J6C4)
  (S)-malate = fumarate + H2O [RHEA:12460]

Sub-pathway: isocitrate from oxaloacetate
Step 1 of 2: citrate synthase (unknown stereospecificity) (EC 2.3.3.16); citrate (Si)-synthase (EC 2.3.3.1). Genes: C438_15411 (M0IY19)
  oxaloacetate + acetyl-CoA + H2O = citrate + CoA + H(+) [RHEA:16845]

Sub-pathway: succinate from succinyl-CoA (ligase route)
Step 1 of 1: succinate--CoA ligase (ADP-forming) (EC 6.2.1.5); succinate--CoA ligase (GDP-forming) (EC 6.2.1.4). Genes: sucD (C438_12908, M0J4Z4), sucC (C438_12913, M0J784)
  succinate + ATP + CoA = succinyl-CoA + ADP + phosphate [RHEA:17661]
  GTP + succinate + CoA = succinyl-CoA + GDP + phosphate [RHEA:22120]

Pathway: tricarboxylic acid cycle (carbohydrate metabolism) in Haloferax denitrificans ATCC 35960.
